A KEGG organism pathway
Organism: Bradyrhizobium yuanmingense CB1024 (Prokaryotes > Bacteria > Alphaproteobacteria > Hyphomicrobiales)
The steps and any description are KEGG's general ones. This genome's genes are matched to them by orthology.
Only part of this genome's gene assignments is listed here.

[Reactions]
  Sulfate <=> Adenylyl sulfate. ATP + Sulfate <=> Diphosphate + Adenylyl sulfate (R00529, EC 2.7.7.4). Catalysed by bifunctional enzyme CysN/CysC: cysC (N2605_29710).
  Adenylyl sulfate => 3'-Phosphoadenylyl sulfate. ATP + Adenylyl sulfate <=> ADP + 3'-Phosphoadenylyl sulfate (R00509, EC 2.7.1.25). Catalysed by bifunctional enzyme CysN/CysC: cysC.
  L-Serine => O-Acetyl-L-serine. L-Serine + Acetyl-CoA <=> O-Acetyl-L-serine + CoA (R00586, EC 2.3.1.30). Catalysed by serine O-acetyltransferase: cysE (N2605_21655).
  Thiosulfate => Sulfate. Thiosulfate + 5 H2O + 8 Ferricytochrome c <=> 2 Sulfate + 8 Ferrocytochrome c + 10 H+ (R10151). Catalysed by sulfur-oxidizing protein SoxZ: soxZ (N2605_00725), soxZ (N2605_09300).

This pathway is Sulfur metabolism - Bradyrhizobium yuanmingense CB1024.
KEGG pathway byu00920
Class: Metabolism > Energy metabolism
